# alpha-Linolenic acid metabolism - Sporosarcina thermotolerans
KEGG pathway stho00592
Organism: Sporosarcina thermotolerans (Prokaryotes > Bacteria > Bacilli > Sporosarcina)
The steps and any description are KEGG's general ones. This genome's genes are matched to them by orthology.
Only part of this genome's gene assignments is listed here.
Class: Metabolism > Lipid metabolism

[Reactions]
  3-Oxo-OPC8-CoA => OPC6-CoA. OPC6-CoA + Acetyl-CoA <=> CoA + 3-Oxo-OPC8-CoA (R07891, EC 2.3.1.16). Catalysed by acetyl-CoA acyltransferase: QNH10_09625.
  3-Oxo-OPC6-CoA => OPC4-CoA. OPC4-CoA + Acetyl-CoA <=> CoA + 3-Oxo-OPC6-CoA (R07895, EC 2.3.1.16). Catalysed by acetyl-CoA acyltransferase: QNH10_09625.
  3-Oxo-OPC4-CoA => (+)-7-Isojasmonic acid CoA. (+)-7-Isojasmonic acid CoA + Acetyl-CoA <=> CoA + 3-Oxo-OPC4-CoA (R07899, EC 2.3.1.16). Catalysed by acetyl-CoA acyltransferase: QNH10_09625.
